Vesicle trafficking > post-Golgi trafficking > vesicle tethering > HOPS/CORVET tethering complexes > component VPS33
Utricularia gibba, MapMan bin assignment (PLAZA 5.0)

Identifier: 22.3.4.9.4
Parent bin: Vesicle trafficking > post-Golgi trafficking > vesicle tethering > HOPS/CORVET tethering complexes

Genes assigned to this bin (1):
- unitig_899.g14450
